Fatty acid biosynthesis in Reichenbachiella agariperforans

Class: Lipid metabolism. Proteins placed by automatic annotation (unreviewed entries).

Member: beta-ketoacyl-[acyl-carrier-protein] synthase III (EC 2.3.1.180). Genes: SAMN04488028_102125 (A0A1M6N6L8), fabH (SAMN04488028_11073, A0A1M6W0B2)
  malonyl-[ACP] + acetyl-CoA + H(+) = 3-oxobutanoyl-[ACP] + CO2 + CoA [RHEA:12080]
Member: 3-oxoacyl-[acyl-carrier-protein] reductase (EC 1.1.1.100). Genes: SAMN04488028_103337 (A0A1M6QI57)
  a (3R)-hydroxyacyl-[ACP] + NADP(+) = a 3-oxoacyl-[ACP] + NADPH + H(+) [RHEA:17397]
Member: beta-ketoacyl-[acyl-carrier-protein] synthase I (EC 2.3.1.41); beta-ketoacyl-[acyl-carrier-protein] synthase II (EC 2.3.1.179). Genes: SAMN04488028_101853 (A0A1M6L724), SAMN04488028_105263 (A0A1M6T321)
  a fatty acyl-[ACP] + malonyl-[ACP] + H(+) = a 3-oxoacyl-[ACP] + holo-[ACP] + CO2 [RHEA:22836]
  (9Z)-hexadecenoyl-[ACP] + malonyl-[ACP] + H(+) = 3-oxo-(11Z)-octadecenoyl-[ACP] + holo-[ACP] + CO2 [RHEA:55040]
Other members. Genes: acpP (SAMN04488028_105262, A0A1M6T2X4), SAMN04488028_11075 (A0A1M6W0G5)
